A KEGG organism pathway
Organism: Cytobacillus gottheilii (Prokaryotes > Bacteria > Bacilli > Cytobacillus)
The steps and any description are KEGG's general ones. This genome's genes are matched to them by orthology.
Only part of this genome's gene assignments is listed here.

## Reaction sequence 1
Step 1: L-Serine => O-Acetyl-L-serine. L-Serine + Acetyl-CoA <=> O-Acetyl-L-serine + CoA (R00586, EC 2.3.1.30). Catalysed by serine O-acetyltransferase: cysE (J1899_00610).
Step 2: O-Acetyl-L-serine + Hydrogen sulfide => L-Cysteine. O-Acetyl-L-serine + Hydrogen sulfide <=> L-Cysteine + Acetate (R00897, EC 2.5.1.47). Catalysed by cysteine synthase: cysK (J1899_00430).

## Further reactions
- Thiosulfate => Tetrathionate. 2 Thiosulfate + Decylubiquinone <=> Tetrathionate + Decylubiquinol (R07177, EC 1.8.5.2). Catalysed by thiosulfate dehydrogenase (quinone) large subunit: J1899_03710, J1899_19325.
- 3'-Phosphoadenylyl sulfate => Adenylyl sulfate. 3'-Phosphoadenylyl sulfate + H2O <=> Adenylyl sulfate + Orthophosphate (R00508, EC 3.1.3.7). Catalysed by bifunctional oligoribonuclease and PAP phosphatase NrnA: J1899_16860.
- L-Homocysteine => Hydrogen sulfide. L-Homocysteine + H2O <=> Hydrogen sulfide + Ammonia + 2-Oxobutanoate (R01283, EC 4.4.1.2). Catalysed by cystathionine gamma-lyase / homocysteine desulfhydrase: J1899_15725.
- Thiosulfate => Sulfite. Thiosulfate + Cyanide ion <=> Sulfite + Thiocyanate (R01931, EC 2.8.1.1). Catalysed by thiosulfate/3-mercaptopyruvate sulfurtransferase: J1899_13815.
- L-Homoserine => O-Succinyl-L-homoserine. Succinyl-CoA + L-Homoserine <=> CoA + O-Succinyl-L-homoserine (R01777, EC 2.3.1.46). Catalysed by homoserine O-succinyltransferase/O-acetyltransferase: metA (J1899_13715).
- Dimethyl sulfone => Methanesulfonic acid. Dimethyl sulfone + 2 Reduced FMN + 2 Oxygen <=> Methanesulfonic acid + Formaldehyde + 2 FMN + 2 H2O (R10203, EC 1.14.14.35). Catalysed by dimethylsulfone monooxygenase: J1899_15615.

## Other genes on the map
- J1899_11975: ABC transporter ATP-binding protein [K15555; EC 7.6.2.14]

The pathway described above: Sulfur metabolism - Cytobacillus gottheilii
KEGG pathway cgot00920
Class: Metabolism > Energy metabolism

## Modules complete in this genome
- Cysteine biosynthesis, serine => cysteine (M00021)
